Organism: Planococcus citri. Proteins placed by automatic annotation (unreviewed entries).

Sub-pathway: DL-2,6-diaminopimelate from LL-2,6-diaminopimelate
Step 1 of 1: diaminopimelate epimerase (EC 5.1.1.7). Genes: S5N931
  (2S,6S)-2,6-diaminopimelate = meso-2,6-diaminopimelate [RHEA:15393]

Pathway: L-lysine biosynthesis via DAP pathway (amino-acid biosynthesis) in Planococcus citri.
